GDP-alpha-D-mannose biosynthesis in Rhodotorula taiwanensis

Class: Nucleotide-sugar biosynthesis. Proteins placed by automatic annotation (unreviewed entries).

Sub-pathway: alpha-D-mannose 1-phosphate from D-fructose 6-phosphate
Step 1 of 2: mannose-6-phosphate isomerase (EC 5.3.1.8). Genes: BMF94_5753 (A0A2S5B3U3), BMF94_3637 (A0A2S5B946)
  D-mannose 6-phosphate = D-fructose 6-phosphate [RHEA:12356]
Step 2 of 2: phosphomannomutase (EC 5.4.2.8). Genes: BMF94_3735 (A0A2S5B9F2)
  alpha-D-mannose 1-phosphate = D-mannose 6-phosphate [RHEA:11140]

Sub-pathway: GDP-alpha-D-mannose from alpha-D-mannose 1-phosphate (GTP route)
Step 1 of 1: mannose-1-phosphate guanylyltransferase (EC 2.7.7.13). Genes: BMF94_1808 (A0A2S5BEG9)
  alpha-D-mannose 1-phosphate + GTP + H(+) = GDP-alpha-D-mannose + diphosphate [RHEA:15229]

Not placed at a step:
Other members. Genes: BMF94_3937 (A0A2S5B8L2)
